Other types of O-glycan biosynthesis - Etheostoma spectabile (orangethroat darter)
KEGG pathway esp00514
Organism: Etheostoma spectabile (orangethroat darter) (Eukaryotes > Animals > Fishes > other Teleostei)
Genes are placed on KEGG's reference pathway by orthology. The organism may not use every step.
Class: Metabolism > Glycan biosynthesis and metabolism

## Reactions
* UDP-alpha-D-galactose + Procollagen 5-hydroxy-L-lysine <=> UDP + 5-(D-Galactosyloxy)-L-lysine-procollagen (R03380, EC 2.4.1.50). Catalysed by collagen beta-1,O-galactosyltransferase: colgalt2b (116694905), colgalt2a (116698659), 116698853, colgalt1a (116703668), cercam (116703935).
* UDP-N-acetyl-D-galactosamine + [Protein]-L-serine <=> UDP + Tn antigen (R05907, EC 2.4.1.41). Catalysed by polypeptide N-acetylgalactosaminyltransferase: galnt8 (116673286), galnt16 (116686122), galnt17 (116686973), galnt18b (116688507), galnt9 (116689468), galnt2 (116689910), galnt1 (116691179), galnt6 (116692319), 116693726, galnt3 (116697591), galnt5 (116698134), galnt13 (116698153), galnt10 (116700840), galnt4 (116701315), galnt12 (116701316), galnt15 (116701935), galnt7 (116704103), galnt14 (116706102).
* UDP-D-galactose + Tn antigen <=> UDP + Thomsen-Friedenreich antigen (R05908, EC 2.4.1.122). Catalysed by glycoprotein-N-acetylgalactosamine 3-beta-galactosyltransferase: c1galt1a (116686264), c1galt1lb (116688397), c1galt1la (116692848), 116693463; C1GALT1-specific chaperone 1: c1galt1c1 (116696748).
* Dolichyl phosphate D-mannose + [Protein]-L-serine <=> Dolichyl phosphate + G13027 (R07620, EC 2.4.1.109). Catalysed by dolichyl-phosphate-mannose-protein mannosyltransferase: pomt2 (116669593).
* UDP-D-xylose + G13051 <=> UDP + G03532 (R09290, EC 2.4.2.42). Catalysed by UDP-D-xylose:beta-D-glucoside alpha-1,3-D-xylosyltransferase: gxylt1b (116673390), gxylt2 (116688675), gxylt1a (116694100).
* GDP-L-fucose + [Protein]-L-serine <=> GDP + G13052 (R09295, EC 2.4.1.221). Catalysed by peptide-O-fucosyltransferase: pofut1 (116693221), pofut2 (116697698).
* UDP-N-acetyl-D-glucosamine + G13052 <=> UDP + G13053 (R09296, EC 2.4.1.222). Catalysed by fringe: 116671531, 116697601, lfng (116703169), 116704611.
* CMP-N-acetylneuraminate + G13054 <=> CMP + G05914 (R09297, EC 2.4.3.6). Catalysed by N-acetyllactosaminide alpha-2,3-sialyltransferase (sialyltransferase 6): st3gal3a (116695801), st3gal3b (116698969).
* CMP-N-acetylneuraminate + G13054 <=> CMP + G10982 (R09298, EC 2.4.3.1). Catalysed by beta-galactoside alpha-2,6-sialyltransferase (sialyltransferase 2): st6gal2a (116697750).
* UDP-D-galactose + G13053 <=> UDP + G13054 (R09299, EC 2.4.1.-). Catalysed by beta-1,4-galactosyltransferase 1: b4galt1l (116672118); beta-1,4-galactosyltransferase 2: b4galt2 (116698523); beta-1,4-galactosyltransferase 3: si:dkey-199f5.8 (116691086), b4galt3 (116693021).
* UDP-N-acetyl-D-glucosamine + [Protein]-L-serine <=> UDP + G12573 (R09304, EC 2.4.1.255). Catalysed by protein O-GlcNAc transferase: ogt (116696423); EGF domain-specific O-GlcNAc transferase: eogt (116687825).
* UDP-D-glucose + [Protein]-L-serine <=> UDP + G13051 (R09315, EC 2.4.1.376). Catalysed by EGF-domain serine glucosyl/xylosyltransferase: poglut1 (116673834).
* UDP-D-xylose + G03532 <=> UDP + G10913 (R12637, EC 2.4.2.62). Catalysed by xylosyl alpha-1,3-xylosyltransferase: xxylt1 (116696224).

## Other genes on the map
* pofut4 (116697393): peptide-O-fucosyltransferase [K11257; EC 2.4.1.221]
